glutathione-glutaredoxin redox reactions

Organism: Arabidopsis thaliana Ler
Source: LerCyc enzyme list, placed on PMN pathways by enzyme name (computationally predicted pathway/genome database)

Identifier: GLUT-REDOX-PWY
Pathway class: Reductant Biosynthesis
Evidence in the reference record: experimental

Summary (from the reference record of this pathway):
General background Thiols play several major roles in the cell; they help maintain the redox balance, keep a reduced environment, fight reactive oxygen and nitrogen species, and they are involved in the detoxification of many other toxins and stress-inducing factors (see glutathione-mediated detoxification ). In most organisms, the major thiol is the tripeptide glutathione (γ-Glu-Cys-Gly, known as GSH). Most of the glutathione pool is kept in its reduced form. For example, in E. coli, the ratio of reduced to oxidized glutathione is 200:1[PMID 11544348]. The functionality of GSH largely depends on its being in a reduced form. About this pathway Oxidative damage to proteins often results in the formation of mixed disulfides within the polypetides. A primary defense against this damage is mediated by the action of GSH-dependent thiol-disulfide oxidoreductases, also called thioltransferases and best known as glutaredoxins (Grx). These proteins reduce the protein disulfide groups back to their native form [PMID 9571241]. Functional glutaredoxins have been identified in poplar. In vitro assays have confirmed the ability of at least one poplar Grx to can transfer electrons to selected enzymes [PMID 12626113] and GSH and glutathione reductase are added to these reactions to maintain a pool of reduced glutaredoxin [PMID 14675753]. The glutaredoxins, which are oxidized during this process, are reduced back to active form with electrons that are donated by reduced GSH molecules. In this reaction, two molecules of the reduced form GSH are oxidized, condensing into the single molecule glutathione disulfide. The disulfide is reduced back into two individual GSH molecules by the action of the enzyme glutathione reductase. Protein structure determination experiments provide evidence that poplar Grx binds to GSH [PMID 12777768, 17460036]. Another redox cycle involving glutathione, which is found in eukaryotic organisms, is described in glutathione-peroxide redox reactions.

Reaction steps:
1. 2 glutathione + an oxidized glutaredoxin => glutathione disulfide + a reduced glutaredoxin (EC 1.8.4; PRODISULFREDUCT-A-RXN; spontaneous)
2. a protein with a disulfide bond + a reduced glutaredoxin => a protein with reduced L-cysteine residues + an oxidized glutaredoxin (EC 1.8.4; RXN0-7271)
   enzyme: glutaredoxin, encoded by GENE-AXX17_AT3G11870, GENE-AXX17_AT3G11720, GENE-AXX17_AT5G06050

Genes (3): GENE-AXX17_AT3G11870, GENE-AXX17_AT3G11720, GENE-AXX17_AT5G06050
